Pyruvate oxidation in Sulfuracidifex tepidarius IC-007

Genome GCF_008326385.1 (Crenarchaeota); 3 of 10 orthologous groups present.

- PorA, Pyruvate:ferredoxin oxidoreductase or related 2-oxoacid:ferredoxin oxidoreductase, alpha subunit (COG0674; EC 1.2.7.1): F1551_RS09130 (WP_149564915.1, 628 aa)
- PorB, Pyruvate:ferredoxin oxidoreductase or related 2-oxoacid:ferredoxin oxidoreductase, beta subunit (COG1013; EC 1.2.7.1): F1551_RS09125 (WP_054845955.1, 305 aa)
- PorG, Pyruvate:ferredoxin oxidoreductase or related 2-oxoacid:ferredoxin oxidoreductase, gamma subunit (COG1014; EC 1.2.7.1): F1551_RS09130 (WP_149564915.1, 628 aa)
Not found in this genome: AcoB (COG0022), AceF (COG0508), AcoA (COG1071), PorD (COG1144), PflD (COG1882), AceE (COG2609), PDC1 (COG3961)
